# Cytoskeleton organisation > cytoskeleton-plasma membrane-cell wall interface > integrin-like protein (AT14a)

Organism: Oryza brachyantha
Source: MapMan bin assignment (PLAZA 5.0)

Genes assigned to this bin (1):
- LOC102705143 (UPF0496 protein 1)

Identifier: 20.6.1
Parent bin: Cytoskeleton organisation > cytoskeleton-plasma membrane-cell wall interface
